NAD(+) biosynthesis in Virgibacillus phasianinus

Class: Cofactor biosynthesis. Proteins placed by automatic annotation (unreviewed entries).

Sub-pathway: iminoaspartate from L-aspartate (oxidase route)
Step 1 of 1: L-aspartate oxidase (EC 1.4.3.16). Genes: CFK37_10680 (A0A220U3M5)
  L-aspartate + O2 = iminosuccinate + H2O2 [RHEA:25876]

Sub-pathway: nicotinate D-ribonucleotide from nicotinate
Step 1 of 1: nicotinate phosphoribosyltransferase (EC 6.3.4.21); nicotinate-nucleotide diphosphorylase (carboxylating) (EC 2.4.2.19). Genes: CFK37_12630 (A0A220U433)
  5-phospho-alpha-D-ribose 1-diphosphate + nicotinate + ATP + H2O = nicotinate beta-D-ribonucleotide + ADP + phosphate + diphosphate [RHEA:36163]
  nicotinate beta-D-ribonucleotide + CO2 + diphosphate = quinolinate + 5-phospho-alpha-D-ribose 1-diphosphate + 2 H(+) [RHEA:12733]

Sub-pathway: quinolinate from L-kynurenine
Step 2 of 3: kynureninase (EC 3.7.1.3). Genes: kynU (CFK37_02325, A0A220TZA3)
  L-kynurenine + H2O = anthranilate + L-alanine + H(+) [RHEA:16813]
  3-hydroxy-L-kynurenine + H2O = 3-hydroxyanthranilate + L-alanine + H(+) [RHEA:25143]

Sub-pathway: quinolinate from iminoaspartate
Step 1 of 1: quinolinate synthase (EC 2.5.1.72). Genes: nadA (CFK37_10690, A0A220U2S8)
  iminosuccinate + dihydroxyacetone phosphate = quinolinate + phosphate + 2 H2O + H(+) [RHEA:25888]

Sub-pathway: nicotinate D-ribonucleotide from quinolinate
Step 1 of 1: nicotinate-nucleotide diphosphorylase (carboxylating) (EC 2.4.2.19). Genes: CFK37_10685 (A0A220U4C6)
  nicotinate beta-D-ribonucleotide + CO2 + diphosphate = quinolinate + 5-phospho-alpha-D-ribose 1-diphosphate + 2 H(+) [RHEA:12733]

Sub-pathway: deamido-NAD(+) from nicotinate D-ribonucleotide
Step 1 of 1: nicotinate-nucleotide adenylyltransferase (EC 2.7.7.18). Genes: nadD (CFK37_13705, A0A220U4N8)
  nicotinate beta-D-ribonucleotide + ATP + H(+) = deamido-NAD(+) + diphosphate [RHEA:22860]

Sub-pathway: NAD(+) from deamido-NAD(+) (ammonia route)
Step 1 of 1: NAD(+) synthase (EC 6.3.1.5). Genes: nadE (CFK37_13440, A0A220U4N6)
  deamido-NAD(+) + NH4(+) + ATP = AMP + diphosphate + NAD(+) + H(+) [RHEA:21188]
